UDP-alpha-D-xylose biosynthesis in Candidatus Methylopumilus turicensis

Class: Nucleotide-sugar biosynthesis. Proteins placed by automatic annotation (unreviewed entries).

Other members. Genes: BN1209_0954 (A0A0B7IZZ9)
